Glutathione metabolism in Mucilaginibacter frigoritolerans

Class: Sulfur metabolism. Proteins placed by automatic annotation (unreviewed entries).

Member: glutathione gamma-glutamate hydrolase (EC 3.4.19.13); gamma-glutamyltransferase (EC 2.3.2.2). Genes: JN11_01638 (A0A562U7Y2)
  an S-substituted glutathione + H2O = an S-substituted L-cysteinylglycine + L-glutamate [RHEA:59468]
  an N-terminal (5-L-glutamyl)-[peptide] + an alpha-amino acid = 5-L-glutamyl amino acid + an N-terminal L-alpha-aminoacyl-[peptide] [RHEA:23904]
  glutathione + H2O = L-cysteinylglycine + L-glutamate [RHEA:28807]
